A KEGG organism pathway
Organism: Ziziphus jujuba (Chinese jujube) (Eukaryotes > Plants > Eudicots > Buckthorn family)
The steps and any description are KEGG's general ones. This genome's genes are matched to them by orthology.

[Reaction sequence 1]
1. L-Glutamate => N-Acetyl-L-glutamate. Acetyl-CoA + L-Glutamate <=> CoA + N-Acetyl-L-glutamate (R00259, EC 2.3.1.1). Catalysed by glutamate N-acetyltransferase / amino-acid N-acetyltransferase: 107432802; amino-acid N-acetyltransferase: 107424957.
2. N-Acetyl-L-glutamate => N-Acetyl-L-glutamate 5-phosphate. ATP + N-Acetyl-L-glutamate <=> ADP + N-Acetyl-L-glutamate 5-phosphate (R02649, EC 2.7.2.8). Catalysed by acetylglutamate kinase: 107411168.
3. N-Acetyl-L-glutamate 5-phosphate => N-Acetyl-L-glutamate 5-semialdehyde. N-Acetyl-L-glutamate 5-semialdehyde + Orthophosphate + NADP+ <=> N-Acetyl-L-glutamate 5-phosphate + NADPH + H+ (R03443, EC 1.2.1.38). Catalysed by N-acetyl-gamma-glutamyl-phosphate reductase: 107411213.
4. N-Acetyl-L-glutamate 5-semialdehyde => N-Acetylornithine. N-Acetylornithine + 2-Oxoglutarate <=> N-Acetyl-L-glutamate 5-semialdehyde + L-Glutamate (R02283, EC 2.6.1.11). Catalysed by acetylornithine aminotransferase: 107418063.
5. N-Acetylornithine => L-Ornithine. N-Acetylornithine + H2O <=> Acetate + L-Ornithine (R00669, EC 3.5.1.14, 3.5.1.16). Catalysed by acetylornithine deacetylase: 107430501; aminoacylase: 107426535, 107435996, 132805413. Alternatively: N-Acetylornithine + L-Glutamate <=> L-Ornithine + N-Acetyl-L-glutamate (R02282, EC 2.3.1.35). Catalysed by glutamate N-acetyltransferase / amino-acid N-acetyltransferase: 107432802.

[Reaction sequence 2]
1. Carbamoyl phosphate + L-Ornithine => L-Citrulline. Carbamoyl phosphate + L-Ornithine <=> Orthophosphate + L-Citrulline (R01398, EC 2.1.3.3). Catalysed by ornithine carbamoyltransferase: 107420225.
2. L-Citrulline + L-Aspartate => N-(L-Arginino)succinate. ATP + L-Citrulline + L-Aspartate <=> AMP + Diphosphate + N-(L-Arginino)succinate (R01954, EC 6.3.4.5). Catalysed by argininosuccinate synthase: 107404399, 107407599, 107407600.
3. N-(L-Arginino)succinate => L-Arginine + Fumarate. N-(L-Arginino)succinate <=> Fumarate + L-Arginine (R01086, EC 4.3.2.1). Catalysed by argininosuccinate lyase: 107421276.

[Reaction sequence 3 (genes listed for only part of it)]
1. Ammonia => L-Glutamine. ATP + L-Glutamate + Ammonia <=> ADP + Orthophosphate + L-Glutamine (R00253, EC 6.3.1.2). Catalysed by glutamine synthetase: 107417268, 107419571, 107423244, 107429628.
2. L-Glutamine => Carbamoyl phosphate. 2 ATP + L-Glutamine + HCO3- + H2O <=> 2 ADP + Orthophosphate + L-Glutamate + Carbamoyl phosphate (R00575, EC 6.3.5.5). Catalysed by carbamoyl-phosphate synthase large subunit: 107403776; carbamoyl-phosphate synthase small subunit: 107425563.
3. Carbamoyl phosphate => L-Citrulline. Reaction R01398 (107420225), as in step 1 of reaction sequence 2.
4. L-Citrulline => N-(L-Arginino)succinate. Reaction R01954 (107404399, 107407599, 107407600), as in step 2 of reaction sequence 2.
5. N-(L-Arginino)succinate => L-Arginine. Reaction R01086 (107421276), as in step 3 of reaction sequence 2.
6. L-Arginine => CO2 + Ammonia. Reaction R13308. No gene is listed for this step.

[Further reactions]
N-Acetyl-L-citrulline => L-Citrulline. N-Acetyl-L-citrulline + H2O <=> Acetate + L-Citrulline (R09107, EC 3.5.1.16). Catalysed by acetylornithine deacetylase: 107430501.
L-Arginine => L-Ornithine + Urea. L-Arginine + H2O <=> L-Ornithine + Urea (R00551, EC 3.5.3.1). Catalysed by arginase: 107407224.
L-Glutamate <=> Ammonia. L-Glutamate + NAD+ + H2O <=> 2-Oxoglutarate + Ammonia + NADH + H+ (R00243, EC 1.4.1.3). Catalysed by glutamate dehydrogenase (NAD(P)+): 107414132, 107430369, 107432686.
L-Glutamate <=> Ammonia. L-Glutamate + NADP+ + H2O <=> 2-Oxoglutarate + Ammonia + NADPH + H+ (R00248, EC 1.4.1.3, 1.4.1.4). Catalysed by glutamate dehydrogenase (NAD(P)+): 107414132, 107430369, 107432686; glutamate dehydrogenase (NADP+): 107403966.
L-Arginine <=> L-Citrulline. 2 L-Arginine + 4 Oxygen + 3 NADPH + 3 H+ <=> 2 Nitric oxide + 2 L-Citrulline + 3 NADP+ + 4 H2O (R00557, EC 1.14.13.39). Catalysed by nitric oxide-associated protein 1, plant: 107408397.
L-Glutamine => Ammonia. L-Glutamine + H2O <=> L-Glutamate + Ammonia (R00256, EC 6.3.5.5). Catalysed by carbamoyl-phosphate synthase large subunit: 107403776; carbamoyl-phosphate synthase small subunit: 107425563.
Urea => Ammonia + HCO3-. Urea + 2 H2O <=> HCO3- + 2 Ammonia (R13420, EC 3.5.1.5). Catalysed by urease: 107428375.
2-Oxoglutarate => L-Glutamate. L-Alanine + 2-Oxoglutarate <=> Pyruvate + L-Glutamate (R00258, EC 2.6.1.2). Catalysed by alanine transaminase: 107434241; glutamate--glyoxylate aminotransferase: 107428611.
2-Oxoglutarate => L-Glutamate. L-Aspartate + 2-Oxoglutarate <=> Oxaloacetate + L-Glutamate (R00355, EC 2.6.1.1). Catalysed by aspartate aminotransferase, chloroplastic: 107420360; aspartate aminotransferase, cytoplasmic: 107420693, 107420694; aspartate aminotransferase, mitochondrial: 107431017, 125421882.

This pathway is Arginine biosynthesis - Ziziphus jujuba (Chinese jujube).
KEGG pathway zju00220
Class: Metabolism > Amino acid metabolism

[Modules complete in this genome]
Ornithine biosynthesis, glutamate => ornithine (M00028)
Arginine biosynthesis, ornithine => arginine (M00844)
